cis-vaccenate biosynthesis in Ectocarpus fasciculatus
Subsystem of 16bestgem Ectocarpus fasciculatus MALE, a genome-scale metabolic model of Ectocarpus fasciculatus. It holds 5 reactions and 17 genes.

reaction | equation | compartment | EC | gene rule | PMID
(Z)-hexadec-11-enoyl-[acyl-carrier protein]:malonyl-[acyl-carrier protein] C-acyltransferase (decarboxylating) | a palmitoleoyl-[acp] + a malonyl-[acp] + H+ → an (11Z)-3-oxooctadec-11-enoyl-[acp] + CO2 + a soluble [acyl-carrier protein] | cytosol | - | (E_fasciculatus_M_contig266_8875_1) or (E_fasciculatus_M_contig3_10102_1) or (E_fasciculatus_M_contig36_11479_1) or (E_fasciculatus_M_contig3_10102_1 and E_fasciculatus_M_contig266_8875_1) or (E_fasciculatus_M_contig3_10110_1) | -
3-oxo-cis-vaccenoyl-[acyl-carrier protein] reductase | an (11Z)-3-oxooctadec-11-enoyl-[acp] + NADPH + H+ → a (3R,11Z)-3-hydroxyoctadec-11-enoyl-[acp] + NADP+ | cytosol | - | (E_fasciculatus_M_contig125_2366_1) or (E_fasciculatus_M_contig33_10932_1) or (E_fasciculatus_M_contig4_12163_1) or (E_fasciculatus_M_contig6_15456_1) or (E_fasciculatus_M_contig50_14208_1) or (E_fasciculatus_M_contig2_6375_1) | -
3-hydroxy-cis-vaccenoyl-[acyl-carrier protein] dehydratase | a (3R,11Z)-3-hydroxyoctadec-11-enoyl-[acp] → a (2E,11Z)-octadeca-2,11-dienoyl-[acp] + H2O | cytosol | - | E_fasciculatus_M_contig39_11955_1 | -
enoyl-[acyl-carrier-protein] reductase | a (2E,11Z)-octadeca-2,11-dienoyl-[acp] + NADH + H+ → a cis-vaccenoyl-[acp] + NAD+ | cytosol | - | (E_fasciculatus_M_contig29_9591_1) or (E_fasciculatus_M_contig36_11443_1) or (E_fasciculatus_M_contig238_7932_1) | -
RXN-9555 | a cis-vaccenoyl-[acp] + H2O → cis-vaccenate + a soluble [acyl-carrier protein] + H+ | cytosol | - | (E_fasciculatus_M_contig137_3078_1) or (E_fasciculatus_M_contig183_5556_1) or (E_fasciculatus_M_contig2_6423_1) or (E_fasciculatus_M_contig2_6423_1 and E_fasciculatus_M_contig137_3078_1) | -